A KEGG organism pathway
Organism: Penicillium rubens (Eukaryotes > Fungi > Ascomycetes > Eurotiomycetes)
The steps and any description are KEGG's general ones. This genome's genes are matched to them by orthology.

[Reaction sequence 1]
Step 1: L-2-Aminoadipate + L-Valine + L-Cysteine => delta-(L-2-Aminoadipyl)-L-cysteinyl-D-valine. L-2-Aminoadipate + L-Valine + L-Cysteine + 3 ATP + H2O <=> delta-(L-2-Aminoadipyl)-L-cysteinyl-D-valine + 3 AMP + 3 Diphosphate (R04870, EC 6.3.2.26). Catalysed by N-(5-amino-5-carboxypentanoyl)-L-cysteinyl-D-valine synthase: N7525_006404.
Step 2: delta-(L-2-Aminoadipyl)-L-cysteinyl-D-valine => Isopenicillin N. delta-(L-2-Aminoadipyl)-L-cysteinyl-D-valine + Oxygen <=> Isopenicillin N + 2 H2O (R04872, EC 1.21.3.1). Catalysed by isopenicillin-N synthase: N7525_006405.
Step 3: Isopenicillin N => Penicillin. Isopenicillin N + Acyl-CoA + H2O <=> Penicillin + CoA + L-2-Aminoadipate (R06361, EC 2.3.1.164). Catalysed by isopenicillin-N N-acyltransferase: N7525_006406.

[Further reactions]
* Cephalosporin C => (7R)-7-(5-Carboxy-5-oxopentanoyl)aminocephalosporinate. Cephalosporin C + H2O + Oxygen <=> (7R)-7-(5-Carboxy-5-oxopentanoyl)aminocephalosporinate + Ammonia + Hydrogen peroxide (R07400, EC 1.4.3.3). Catalysed by D-amino-acid oxidase: N7525_000098, N7525_006823, N7525_007039, N7525_009069.

This pathway is Penicillin and cephalosporin biosynthesis - Penicillium rubens.
KEGG pathway pcs00311
Class: Metabolism > Biosynthesis of other secondary metabolites

[Modules complete in this genome]
* Penicillin biosynthesis, aminoadipate + cycteine + valine => penicillin (M00672)
